Glutathione biosynthesis in Candidatus Synechococcus spongiarum LMB bulk15M

Class: Sulfur metabolism. Proteins placed by automatic annotation (unreviewed entries).

Sub-pathway: glutathione from L-cysteine and L-glutamate
Step 2 of 2: glutathione synthase (EC 6.3.2.3). Genes: gshB (BV61_01775, A0A1T1D2H0)
  gamma-L-glutamyl-L-cysteine + glycine + ATP = glutathione + ADP + phosphate + H(+) [RHEA:13557]
